# Pentose phosphate pathway - Haloterrigena turkmenica
KEGG pathway htu00030
Organism: Haloterrigena turkmenica (Prokaryotes > Archaea > Methanobacteriota > Haloterrigena)
Genes are placed on KEGG's reference pathway by orthology. The organism may not use every step.
Class: Metabolism > Carbohydrate metabolism

The pentose phosphate pathway is a process of glucose turnover that produces NADPH as reducing equivalents and pentoses as essential parts of nucleotides. There are two different phases in the pathway. One is irreversible oxidative phase in which glucose-6P is converted to ribulose-5P by oxidative decarboxylation, and NADPH is generated. The other is reversible non-oxidative phase in which phosphorylated sugars are interconverted to generate xylulose-5P, ribulose-5P, and ribose-5P. Phosphoribosyl pyrophosphate (PRPP) formed from ribose-5P is an activated compound used in the biosynthesis of histidine and purine/pyrimidine nucleotides. This pathway map also shows the Entner-Doudoroff pathway where 6-P-gluconate is dehydrated and then cleaved into pyruvate and glyceraldehyde-3P.

Pentose phosphate pathway, oxidative phase, glucose-6P => ribulose-5P (module M00006, complete in this genome)
Step 1: beta-D-Glucose 6-phosphate => D-Glucono-1,5-lactone 6-phosphate. beta-D-Glucose 6-phosphate + NAD+ <=> D-Glucono-1,5-lactone 6-phosphate + NADH + H+ (R10907, EC 1.1.1.388). Catalysed by NAD+ dependent glucose-6-phosphate dehydrogenase: Htur_0435, Htur_4433, Htur_4212, Htur_0833.
Step 2: D-Glucono-1,5-lactone 6-phosphate => 6-Phospho-D-gluconate. D-Glucono-1,5-lactone 6-phosphate + H2O <=> 6-Phospho-D-gluconate (R02035, EC 3.1.1.31). Catalysed by 6-phosphogluconolactonase: Htur_4202, Htur_4427.
Step 3: 6-Phospho-D-gluconate => D-Ribulose 5-phosphate. 6-Phospho-D-gluconate + NADP+ <=> D-Ribulose 5-phosphate + CO2 + NADPH + H+ (R01528, EC 1.1.1.44). Catalysed by 6-phosphogluconate dehydrogenase: Htur_3388. Alternatively: 6-Phospho-D-gluconate + NAD+ <=> D-Ribulose 5-phosphate + CO2 + NADH + H+ (R10221, EC 1.1.1.343). Catalysed by 6-phosphogluconate dehydrogenase: Htur_3388.

Semi-phosphorylative Entner-Doudoroff pathway, gluconate => glycerate-3P (module M00308, complete in this genome)
Step 1: D-Gluconic acid => 2-Dehydro-3-deoxy-D-gluconate. D-Gluconic acid <=> 2-Dehydro-3-deoxy-D-gluconate + H2O (R01538, EC 4.2.1.140). Catalysed by gluconate/galactonate dehydratase: Htur_2654, Htur_4388.
Step 2: 2-Dehydro-3-deoxy-D-gluconate => 2-Dehydro-3-deoxy-6-phospho-D-gluconate. ATP + 2-Dehydro-3-deoxy-D-gluconate <=> ADP + 2-Dehydro-3-deoxy-6-phospho-D-gluconate (R01541, EC 2.7.1.45). Catalysed by 2-dehydro-3-deoxygluconokinase: Htur_3215, Htur_3911.
Step 3: 2-Dehydro-3-deoxy-6-phospho-D-gluconate <=> D-Glyceraldehyde 3-phosphate + Pyruvate (R05605, EC 4.1.2.14). Catalysed by 2-dehydro-3-deoxyphosphogluconate aldolase / (4S)-4-hydroxy-2-oxoglutarate aldolase: Htur_3913, Htur_2645.
Step 4: D-Glyceraldehyde 3-phosphate => 3-Phospho-D-glyceroyl phosphate. D-Glyceraldehyde 3-phosphate + Orthophosphate + NAD+ <=> 3-Phospho-D-glyceroyl phosphate + NADH + H+ (R01061, EC 1.2.1.59). Catalysed by glyceraldehyde-3-phosphate dehydrogenase (NAD(P)+) (phosphorylating): Htur_0284. Alternatively: D-Glyceraldehyde 3-phosphate + Orthophosphate + NADP+ <=> 3-Phospho-D-glyceroyl phosphate + NADPH + H+ (R01063, EC 1.2.1.59). Catalysed by glyceraldehyde-3-phosphate dehydrogenase (NAD(P)+) (phosphorylating): Htur_0284.
Step 5: 3-Phospho-D-glyceroyl phosphate => 3-Phospho-D-glycerate. ATP + 3-Phospho-D-glycerate <=> ADP + 3-Phospho-D-glyceroyl phosphate (R01512, EC 2.7.2.3). Catalysed by phosphoglycerate kinase: Htur_1600.

Pentose phosphate pathway (Pentose phosphate cycle) (module M00004, partly present)
Step 1: beta-D-Glucose 6-phosphate => D-Glucono-1,5-lactone 6-phosphate. Reaction R10907 (Htur_0435, Htur_4433, Htur_4212, Htur_0833), as in step 1 of module M00006.
Step 2: D-Glucono-1,5-lactone 6-phosphate => 6-Phospho-D-gluconate. Reaction R02035 (Htur_4202, Htur_4427), as in step 2 of module M00006.
Step 3: 6-Phospho-D-gluconate => D-Ribulose 5-phosphate. Reaction R01528 (Htur_3388), as in step 3 of module M00006. Alternatively: Reaction R10221 (Htur_3388), as in step 3 of module M00006.
Step 4: D-Ribulose 5-phosphate <=> D-Xylulose 5-phosphate. Reaction R01529. No gene is listed for this step.
Step 5: From the product of step 3: D-Ribulose 5-phosphate <=> D-Ribose 5-phosphate. D-Ribose 5-phosphate <=> D-Ribulose 5-phosphate (R01056, EC 5.3.1.6). Catalysed by ribose 5-phosphate isomerase A: Htur_3758.
Step 6: D-Ribose 5-phosphate + D-Xylulose 5-phosphate <=> Sedoheptulose 7-phosphate + D-Glyceraldehyde 3-phosphate. Reaction R01641. No gene is listed for this step.
Step 7: Sedoheptulose 7-phosphate + D-Glyceraldehyde 3-phosphate <=> D-Erythrose 4-phosphate + D-Fructose 6-phosphate. Reaction R08575. No gene is listed for this step.
Step 8: D-Erythrose 4-phosphate + D-Xylulose 5-phosphate <=> D-Fructose 6-phosphate + D-Glyceraldehyde 3-phosphate. Reaction R01067. No gene is listed for this step.
Step 9: D-Fructose 6-phosphate <=> alpha-D-Glucose 6-phosphate. alpha-D-Glucose 6-phosphate <=> D-Fructose 6-phosphate (R13199, EC 5.3.1.9). Catalysed by glucose-6-phosphate isomerase: Htur_0751.
Step 10: alpha-D-Glucose 6-phosphate <=> beta-D-Glucose 6-phosphate (R02739, EC 5.3.1.9). Catalysed by glucose-6-phosphate isomerase: Htur_0751.

Semi-phosphorylative Entner-Doudoroff pathway, gluconate/galactonate => glycerate-3P (module M00633, partly present)
Step 1: D-Gluconic acid => 2-Dehydro-3-deoxy-D-gluconate. Reaction R01538 (Htur_2654, Htur_4388), as in step 1 of module M00308.
Step 2: 2-Dehydro-3-deoxy-D-gluconate => 2-Dehydro-3-deoxy-6-phospho-D-gluconate. Reaction R01541 (Htur_3215, Htur_3911), as in step 2 of module M00308.
Step 3: 2-Dehydro-3-deoxy-6-phospho-D-gluconate <=> D-Glyceraldehyde 3-phosphate + Pyruvate. Reaction R05605 (Htur_3913, Htur_2645), as in step 3 of module M00308.
Step 4: New starting compound: D-Galactonate => 2-Dehydro-3-deoxy-D-galactonate. D-Galactonate <=> 2-Dehydro-3-deoxy-D-galactonate + H2O (R03033, EC 4.2.1.140). Catalysed by gluconate/galactonate dehydratase: Htur_2654, Htur_4388.
Step 5: 2-Dehydro-3-deoxy-D-galactonate => 2-Dehydro-3-deoxy-6-phospho-D-galactonate. Reaction R03387. No gene is listed for this step.
Step 6: 2-Dehydro-3-deoxy-6-phospho-D-galactonate => D-Glyceraldehyde 3-phosphate. Reaction R01064. No gene is listed for this step.
Step 7: D-Glyceraldehyde 3-phosphate => 3-Phospho-D-glycerate. D-Glyceraldehyde 3-phosphate + NADP+ + H2O <=> 3-Phospho-D-glycerate + NADPH + H+ (R01058, EC 1.2.1.90). Catalysed by glyceraldehyde-3-phosphate dehydrogenase [NAD(P)+]: Htur_1629. Alternatively: D-Glyceraldehyde 3-phosphate + NAD+ + H2O <=> 3-Phospho-D-glycerate + NADH + H+ (R10860, EC 1.2.1.90). Catalysed by glyceraldehyde-3-phosphate dehydrogenase [NAD(P)+]: Htur_1629.

Further reactions
  D-Fructose 1,6-bisphosphate <=> D-Glyceraldehyde 3-phosphate. D-Fructose 1,6-bisphosphate <=> Glycerone phosphate + D-Glyceraldehyde 3-phosphate (R01068, EC 4.1.2.13). Catalysed by fructose-bisphosphate aldolase, class I: Htur_1166; fructose-bisphosphate aldolase / 2-amino-3,7-dideoxy-D-threo-hept-6-ulosonate synthase: Htur_0853.
  D-Ribose 5-phosphate <=> 5-Phospho-alpha-D-ribose 1-diphosphate. ATP + D-Ribose 5-phosphate <=> AMP + 5-Phospho-alpha-D-ribose 1-diphosphate (R01049, EC 2.7.6.1). Catalysed by ribose-phosphate pyrophosphokinase: Htur_0087.
  D-Glyceraldehyde => D-Glycerate. D-Glyceraldehyde + H2O + Oxidized ferredoxin <=> D-Glycerate + H+ + Reduced ferredoxin (R08571, EC 1.2.7.5). Catalysed by aldehyde:ferredoxin oxidoreductase: Htur_0664, Htur_0687, Htur_0387, Htur_4742, Htur_4718, Htur_4067, Htur_2361, Htur_3833.
  D-Fructose 1,6-bisphosphate => D-Fructose 6-phosphate. D-Fructose 1,6-bisphosphate + H2O <=> D-Fructose 6-phosphate + Orthophosphate (R00762, EC 3.1.3.11). Catalysed by fructose-1,6-bisphosphatase I: Htur_1165.
  alpha-D-Glucose 6-phosphate <=> beta-D-Fructose 6-phosphate (R02740, EC 5.3.1.9). Catalysed by glucose-6-phosphate isomerase: Htur_0751.
  D-Gluconic acid => 2-Keto-D-gluconic acid. D-Gluconic acid + FAD <=> 2-Keto-D-gluconic acid + FADH2 (R01741, EC 1.1.99.3). Catalysed by gluconate 2-dehydrogenase alpha chain: Htur_1314; gluconate 2-dehydrogenase gamma chain: Htur_1313.
  D-Glycerate => 2-Phospho-D-glycerate. D-Glycerate + ATP <=> 2-Phospho-D-glycerate + ADP (R08572, EC 2.7.1.165). Catalysed by glycerate 2-kinase: Htur_2421.
  alpha-D-Ribose 1-phosphate <=> D-Ribose 5-phosphate (R01057, EC 5.4.2.2, 5.4.2.7). Catalysed by phosphomannomutase / phosphoglucomutase: Htur_0084; phosphopentomutase: Htur_2460.
  2-Deoxy-D-ribose 1-phosphate <=> 2-Deoxy-D-ribose 5-phosphate (R02749, EC 5.4.2.7). Catalysed by phosphopentomutase: Htur_2460.
  2-Deoxy-D-ribose 5-phosphate <=> D-Glyceraldehyde 3-phosphate. 2-Deoxy-D-ribose 5-phosphate <=> D-Glyceraldehyde 3-phosphate + Acetaldehyde (R01066, EC 4.1.2.4). Catalysed by deoxyribose-phosphate aldolase: Htur_0572.
  D-Ribose 1,5-bisphosphate <=> D-Ribulose 1,5-bisphosphate (R10555, EC 5.3.1.29). Catalysed by ribose 1,5-bisphosphate isomerase: Htur_0571, Htur_3564.
  alpha-D-Ribose 1-phosphate => D-Ribose 1,5-bisphosphate. alpha-D-Ribose 1-phosphate + ATP <=> D-Ribose 1,5-bisphosphate + ADP (R13089, EC 2.7.1.239). Catalysed by alpha-D-ribose-1-phosphate 5-kinase (ATP): Htur_0569.

Other genes on the map
  Htur_2582: Alcohol dehydrogenase GroES domain protein [K22969; EC 1.1.1.47]
  Htur_4392: Alcohol dehydrogenase GroES domain protein [K22969; EC 1.1.1.47]

Modules complete in this genome
  PRPP biosynthesis, ribose-5P => PRPP (M00005)
  Pentose phosphate pathway, oxidative phase, glucose-6P => ribulose-5P (M00006)
  Semi-phosphorylative Entner-Doudoroff pathway, gluconate => glycerate-3P (M00308)
  Pentose bisphosphate pathway (nucleoside degradation), archaea, nucleoside/NMP => 3-PGA/glycerone phosphate (M00968)
